Organism: Actinoplanes friuliensis DSM 7358. Proteins placed by automatic annotation (unreviewed entries).

Sub-pathway: L-kynurenine from L-tryptophan
Step 1 of 2: tryptophan 2,3-dioxygenase (EC 1.13.11.11). Genes: kynA (AFR_33085, U5WA63)
  L-tryptophan + O2 = N-formyl-L-kynurenine [RHEA:24536]

Pathway: L-tryptophan degradation via kynurenine pathway (amino-acid degradation) in Actinoplanes friuliensis DSM 7358.
